A KEGG organism pathway
Organism: Oreochromis aureus (blue tilapia) (Eukaryotes > Animals > Fishes > other Teleostei)
Projected from a reference pathway through KEGG orthologs, so not all of it need apply to this organism.

[Reactions]
- Phosphatidylcholine <=> Arachidonate. Phosphatidylcholine + H2O <=> 1-Acyl-sn-glycero-3-phosphocholine + Arachidonate (R01317, EC 3.1.1.4). Catalysed by secretory phospholipase A2: pla2g3 (116313206), pla2g12b (116314158), pla2g10 (116318392), 116318843, 116318853, 116320262, pla2g12a (116330009), 116333339, 120443021, proca1 (120443548); phospholipase B1, membrane-associated: 116312715, si:dkey-177p2.18 (120433196), plb1 (120434837); cytosolic phospholipase A2: 116312169, 116312178, pla2g4ab (116335050); calcium-independent phospholipase A2: pla2g6 (116312612); HRAS-like suppressor 3: 116317391, plaat1l (116325335), 116329041.
- Arachidonate => Prostaglandin G2. Arachidonate + 2 Oxygen <=> Prostaglandin G2 (R01590, EC 1.14.99.1). Catalysed by prostaglandin-endoperoxide synthase 1: ptgs1 (116326159), 116331813; prostaglandin-endoperoxide synthase 2: ptgs2b (116335047).
- Prostaglandin G2 => Prostaglandin H2. Prostaglandin H2 + Acceptor + H2O <=> Prostaglandin G2 + Reduced acceptor (R00073, EC 1.14.99.1). Catalysed by prostaglandin-endoperoxide synthase 1: ptgs1, 116331813; prostaglandin-endoperoxide synthase 2: ptgs2b.
- Prostaglandin F2alpha => 15-Keto-prostaglandin F2alpha. Prostaglandin F2alpha + NAD+ <=> 15-Keto-prostaglandin F2alpha + NADH + H+ (R02683, EC 1.1.1.141). Catalysed by 15-hydroxyprostaglandin dehydrogenase (NAD): 116319031, 116319042, 116319047, 116319054, hpgd (116324728).
- Prostaglandin H2 <=> Prostaglandin E2 (R02265, EC 5.3.99.3). Catalysed by microsomal prostaglandin-E synthase 2: ptgesl (116316302); microsomal prostaglandin-E synthase 1: ptges (116331883); cytosolic prostaglandin-E synthase: ptges3b (116310910), ptges3a (116325854).
- Prostaglandin E2 => (5Z,13E)-11alpha-Hydroxy-9,15-dioxoprost-5,13-dienoate. Prostaglandin E2 + NAD+ <=> (5Z,13E)-11alpha-Hydroxy-9,15-dioxoprost-5,13-dienoate + NADH + H+ (R02580, EC 1.1.1.141). Catalysed by 15-hydroxyprostaglandin dehydrogenase (NAD): 116319031, 116319042, 116319047, 116319054, hpgd.
- (5Z,13E)-11alpha-Hydroxy-9,15-dioxoprost-5,13-dienoate => (5Z)-11alpha-Hydroxy-9,15-dioxoprostanoate. (5Z)-11alpha-Hydroxy-9,15-dioxoprostanoate + NAD+ <=> (5Z,13E)-11alpha-Hydroxy-9,15-dioxoprost-5,13-dienoate + NADH + H+ (R04556, EC 1.3.1.48). Catalysed by prostaglandin reductase 3: 116326762; prostaglandin reductase 1: 116333572, 116333581, 116333583, 116333584, 116333585, 116333590, 120439087; prostaglandin reductase 2: ptgr2 (116318101).
- (5Z,13E)-11alpha-Hydroxy-9,15-dioxoprost-5,13-dienoate => (5Z)-11alpha-Hydroxy-9,15-dioxoprostanoate. (5Z)-11alpha-Hydroxy-9,15-dioxoprostanoate + NADP+ <=> (5Z,13E)-11alpha-Hydroxy-9,15-dioxoprost-5,13-dienoate + NADPH + H+ (R04557, EC 1.3.1.48). Catalysed by prostaglandin reductase 3: 116326762; prostaglandin reductase 1: 116333572, 116333581, 116333583, 116333584, 116333585, 116333590, 120439087; prostaglandin reductase 2: ptgr2.
- Prostaglandin E2 => Prostaglandin F2alpha. Prostaglandin F2alpha + NADP+ <=> Prostaglandin E2 + NADPH + H+ (R02581, EC 1.1.1.184, 1.1.1.189). Catalysed by carbonyl reductase 1: 116318414, 116318415, 116318416.
- Prostaglandin H2 <=> Prostaglandin D2 (R02266, EC 5.3.99.2). Catalysed by prostaglandin-H2 D-isomerase: 116325627, ptgdsb.1 (116328271), ptgdsa (116335208), 116336190, 116336191, 120434046.
- Prostaglandin H2 <=> Prostaglandin I2 (R02267, EC 5.3.99.4). Catalysed by prostacyclin synthase: 116333908, ptgis (116334268).
- Prostaglandin H2 <=> Thromboxane A2 (R02268, EC 5.3.99.5). Catalysed by thromboxane-A synthase: 116312564, 116312566.
- Prostaglandin H2 => Prostaglandin F2alpha. Thioredoxin + Prostaglandin H2 <=> Thioredoxin disulfide + Prostaglandin F2alpha (R09506, EC 1.11.1.20). Catalysed by prostamide/prostaglandin F2alpha synthase: prxl2b (116316511).
- Arachidonate => 15(S)-HPETE. Arachidonate + Oxygen <=> 15(S)-HPETE (R01593, EC 1.13.11.33). Catalysed by arachidonate 15-lipoxygenase (second type) / 8-lipoxygenase (S-type): 120436295.
- 15(S)-HPETE => (15S)-15-Hydroxy-5,8,11-cis-13-trans-eicosatetraenoate. 2 Glutathione + 15(S)-HPETE <=> Glutathione disulfide + (15S)-15-Hydroxy-5,8,11-cis-13-trans-eicosatetraenoate + H2O (R07035, EC 1.11.1.12). Catalysed by phospholipid-hydroperoxide glutathione peroxidase: 116319194, gpx4a (116327902).
- 15(S)-HPETE <=> 15H-11,12-EETA (R07042, EC 1.14.14.1). Catalysed by cytochrome P450 family 2 subfamily J: 116315351, 116327896, 116327898, 116331077, 116331078, 116331079, 116331081, 116331082, 116331187, 116331213, 120436259, 120436353.
- 15H-11,12-EETA => 11,12,15-THETA. 15H-11,12-EETA + H2O <=> 11,12,15-THETA (R07044, EC 1.14.14.1). Catalysed by cytochrome P450 family 2 subfamily J: 116315351, 116327896, 116327898, 116331077, 116331078, 116331079, 116331081, 116331082, 116331187, 116331213, 120436259, 120436353.
- 15(S)-HPETE <=> 11H-14,15-EETA (R07043, EC 1.14.14.1). Catalysed by cytochrome P450 family 2 subfamily J: 116315351, 116327896, 116327898, 116331077, 116331078, 116331079, 116331081, 116331082, 116331187, 116331213, 120436259, 120436353.
- 11H-14,15-EETA => 11,14,15-THETA. 11H-14,15-EETA + H2O <=> 11,14,15-THETA (R07045, EC 1.14.14.1). Catalysed by cytochrome P450 family 2 subfamily J: 116315351, 116327896, 116327898, 116331077, 116331078, 116331079, 116331081, 116331082, 116331187, 116331213, 120436259, 120436353.
- Arachidonate => 5(S)-HPETE. Arachidonate + Oxygen <=> 5(S)-HPETE (R01595, EC 1.13.11.34). Catalysed by arachidonate 5-lipoxygenase: alox5a (116316616).
- 5(S)-HPETE => Leukotriene A4. 5(S)-HPETE <=> Leukotriene A4 + H2O (R03058, EC 1.13.11.34). Catalysed by arachidonate 5-lipoxygenase: alox5a.
- Leukotriene A4 => Leukotriene B4. Leukotriene A4 + H2O <=> Leukotriene B4 (R03057, EC 3.3.2.6). Catalysed by leukotriene-A4 hydrolase: 116313772, 120434004.
- Leukotriene B4 => 12-Keto-leukotriene B4. Leukotriene B4 + NAD+ <=> 12-Keto-leukotriene B4 + H+ + NADH (R03863, EC 1.3.1.48). Catalysed by prostaglandin reductase 3: 116326762; prostaglandin reductase 1: 116333572, 116333581, 116333583, 116333584, 116333585, 116333590, 120439087; prostaglandin reductase 2: ptgr2.
- Leukotriene B4 => 12-Keto-leukotriene B4. Leukotriene B4 + NADP+ <=> 12-Keto-leukotriene B4 + H+ + NADPH (R03864, EC 1.3.1.48). Catalysed by prostaglandin reductase 3: 116326762; prostaglandin reductase 1: 116333572, 116333581, 116333583, 116333584, 116333585, 116333590, 120439087; prostaglandin reductase 2: ptgr2.
- Leukotriene A4 => Leukotriene C4. Leukotriene A4 + Glutathione <=> Leukotriene C4 (R03059, EC 4.4.1.20). Catalysed by leukotriene-C4 synthase: ltc4s (116329678).
- Leukotriene C4 => Leukotriene D4. Leukotriene C4 + H2O <=> Leukotriene D4 + L-Glutamate (R09875, EC 3.4.19.14). Catalysed by gamma-glutamyltranspeptidase / glutathione hydrolase / leukotriene-C4 hydrolase: 116309610, 116316566, ggt1a (116318844), 116318846, 116318847, 116318848, 116318850, 116318851, ggt5b (116322460), ggt1b (116322490), 116327148, 116331956, 116333208, 120442961.
- 5(S)-HPETE => 5(S)-HETE. 2 Glutathione + 5(S)-HPETE <=> Glutathione disulfide + 5(S)-HETE + H2O (R07034, EC 1.11.1.12). Catalysed by phospholipid-hydroperoxide glutathione peroxidase: 116319194, gpx4a.
- Arachidonate => 12(S)-HPETE. Arachidonate + Oxygen <=> 12(S)-HPETE (R01596, EC 1.13.11.31). Catalysed by arachidonate 12-lipoxygenase: alox12 (116321155).
- 12(S)-HPETE <=> Hepoxilin A3 (R07039, EC 5.4.4.7). Catalysed by hydroperoxy icosatetraenoate dehydratase/isomerase: zgc:152891 (116309996), si:dkey-17e16.9 (116310798), 116327369, 116327377, 116327379, 116329960, 116330064, 116330065, 116330066, 116330067.
- 12(S)-HPETE <=> Hepoxilin B3 (R07040, EC 5.4.4.7). Catalysed by hydroperoxy icosatetraenoate dehydratase/isomerase: zgc:152891, si:dkey-17e16.9, 116327369, 116327377, 116327379, 116329960, 116330064, 116330065, 116330066, 116330067.
- 12(S)-HPETE => 12(S)-HETE. 2 Glutathione + 12(S)-HPETE <=> Glutathione disulfide + 12(S)-HETE + H2O (R13043, EC 1.11.1.12). Catalysed by phospholipid-hydroperoxide glutathione peroxidase: 116319194, gpx4a.
- 12(S)-HPETE => 12-OxoETE. 12(S)-HPETE <=> 12-OxoETE + H2O (R13045, EC 4.2.1.152). Catalysed by hydroperoxy icosatetraenoate dehydratase/isomerase: zgc:152891, si:dkey-17e16.9, 116327369, 116327377, 116327379, 116329960, 116330064, 116330065, 116330066, 116330067.
- 12(R)-HPETE => 12-OxoETE. 12(R)-HPETE <=> 12-OxoETE + H2O (R13044, EC 4.2.1.152). Catalysed by hydroperoxy icosatetraenoate dehydratase/isomerase: zgc:152891, si:dkey-17e16.9, 116327369, 116327377, 116327379, 116329960, 116330064, 116330065, 116330066, 116330067.
- Arachidonate => 20-HETE. Arachidonate + [Reduced NADPH---hemoprotein reductase] + Oxygen <=> 20-HETE + [Oxidized NADPH---hemoprotein reductase] + H2O (R07041, EC 1.14.14.80). Catalysed by long-chain fatty acid omega-monooxygenase: cyp2u1 (116330075).
- Arachidonate => 19(S)-HETE. Arachidonate + [Reduced NADPH---hemoprotein reductase] + Oxygen <=> 19(S)-HETE + [Oxidized NADPH---hemoprotein reductase] + H2O (R07046, EC 1.14.14.1, 1.14.14.80). Catalysed by cytochrome P450 family 2 subfamily J: 116315351, 116327896, 116327898, 116331077, 116331078, 116331079, 116331081, 116331082, 116331187, 116331213, 120436259, 120436353; long-chain fatty acid omega-monooxygenase: cyp2u1.
- Arachidonate => 14,15-EET. Arachidonate + Oxygen + NADPH + H+ <=> 14,15-EET + NADP+ + H2O (R07048, EC 1.14.14.1). Catalysed by cytochrome P450 family 2 subfamily J: 116315351, 116327896, 116327898, 116331077, 116331078, 116331079, 116331081, 116331082, 116331187, 116331213, 120436259, 120436353.
- 14,15-EET => 14,15-DHET. 14,15-EET + H2O <=> 14,15-DHET (R07108, EC 3.3.2.10). Catalysed by soluble epoxide hydrolase / lipid-phosphate phosphatase: ephx2 (116325329).
- Arachidonate => 11,12-EET. Arachidonate + Oxygen + NADPH + H+ <=> 11,12-EET + NADP+ + H2O (R07050, EC 1.14.14.1). Catalysed by cytochrome P450 family 2 subfamily J: 116315351, 116327896, 116327898, 116331077, 116331078, 116331079, 116331081, 116331082, 116331187, 116331213, 120436259, 120436353.
- 11,12-EET => 11,12-DHET. 11,12-EET + H2O <=> 11,12-DHET (R07109, EC 3.3.2.10). Catalysed by soluble epoxide hydrolase / lipid-phosphate phosphatase: ephx2.
- Arachidonate => 8,9-EET. Arachidonate + Oxygen + NADPH + H+ <=> 8,9-EET + NADP+ + H2O (R07051, EC 1.14.14.1). Catalysed by cytochrome P450 family 2 subfamily J: 116315351, 116327896, 116327898, 116331077, 116331078, 116331079, 116331081, 116331082, 116331187, 116331213, 120436259, 120436353.
- 8,9-EET => 8,9-DHET. 8,9-EET + H2O <=> 8,9-DHET (R07110, EC 3.3.2.10). Catalysed by soluble epoxide hydrolase / lipid-phosphate phosphatase: ephx2.
- Arachidonate => 5,6-EET. Arachidonate + Oxygen + NADPH + H+ <=> 5,6-EET + NADP+ + H2O (R07052, EC 1.14.14.1). Catalysed by cytochrome P450 family 2 subfamily J: 116315351, 116327896, 116327898, 116331077, 116331078, 116331079, 116331081, 116331082, 116331187, 116331213, 120436259, 120436353.
- 5,6-EET => 5,6-DHET. 5,6-EET + H2O <=> 5,6-DHET (R07111, EC 3.3.2.10). Catalysed by soluble epoxide hydrolase / lipid-phosphate phosphatase: ephx2.
- Arachidonate => 8(S)-HPETE. Arachidonate + Oxygen <=> 8(S)-HPETE (R07053, EC 1.13.11.-). Catalysed by arachidonate 15-lipoxygenase (second type) / 8-lipoxygenase (S-type): 120436295.

Name of this pathway: Arachidonic acid metabolism - Oreochromis aureus (blue tilapia)
KEGG pathway oau00590
Class: Metabolism > Lipid metabolism
